Organism: Gillisella terrae. Proteins placed by automatic annotation (unreviewed entries).

Sub-pathway: L-valine from pyruvate
Step 1 of 4: acetolactate synthase (EC 2.2.1.6). Genes: ilvN (E6C51_02340, A0A4S4A620), E6C51_02335 (A0A4S4A6G9)
  2 pyruvate + H(+) = (2S)-2-acetolactate + CO2 [RHEA:25249]
Step 2 of 4: ketol-acid reductoisomerase (NADP(+)) (EC 1.1.1.86); ketol-acid reductoisomerase [NAD(P)(+)] (EC 1.1.1.383). Genes: ilvC (E6C51_02450, A0A4S4A6J2)
  (2R)-2,3-dihydroxy-3-methylbutanoate + NADP(+) = (2S)-2-acetolactate + NADPH + H(+) [RHEA:22068]
  (2R,3R)-2,3-dihydroxy-3-methylpentanoate + NADP(+) = (S)-2-ethyl-2-hydroxy-3-oxobutanoate + NADPH + H(+) [RHEA:13493]
Step 3 of 4: dihydroxy-acid dehydratase (EC 4.2.1.9). Genes: ilvD (E6C51_04515, A0A4S4A1C0)
  (2R,3R)-2,3-dihydroxy-3-methylpentanoate = (S)-3-methyl-2-oxopentanoate + H2O [RHEA:27694]
  (2R)-2,3-dihydroxy-3-methylbutanoate = 3-methyl-2-oxobutanoate + H2O [RHEA:24809]
Step 4 of 4: branched-chain-amino-acid transaminase (EC 2.6.1.42). Genes: E6C51_06990 (A0A4S4A2C1)
  L-leucine + 2-oxoglutarate = 4-methyl-2-oxopentanoate + L-glutamate [RHEA:18321]
  L-valine + 2-oxoglutarate = 3-methyl-2-oxobutanoate + L-glutamate [RHEA:24813]
  L-isoleucine + 2-oxoglutarate = (S)-3-methyl-2-oxopentanoate + L-glutamate [RHEA:24801]
Step 4 of 4: branched-chain-amino-acid transaminase (EC 2.6.1.42). Genes: E6C51_12545 (A0A4S3ZU30)
  L-valine + 2-oxoglutarate = 3-methyl-2-oxobutanoate + L-glutamate [RHEA:24813]
  L-leucine + 2-oxoglutarate = 4-methyl-2-oxopentanoate + L-glutamate [RHEA:18321]
  L-isoleucine + 2-oxoglutarate = (S)-3-methyl-2-oxopentanoate + L-glutamate [RHEA:24801]

Pathway: L-valine biosynthesis (amino-acid biosynthesis) in Gillisella terrae.
